2763661.3 (emmamglass/ProbioticsAndWomensHealth): Drug metabolism - other enzymes
Organism: Bianquea renquensis
8 reactions and 11 genes.
The model file names no subsystems; reactions are grouped by the subsystem or pathway that their identifiers have in BiGG, VMH, KEGG or MetaCyc, so a group may be only a fragment of its pathway.
Identifiers like crs:FQB35_05875 are KEGG genes, often of other species, which seem to stand in for this genome's matching genes.

1. 6-Methylthiopurine 5'-Monophosphate Ribonucleotide:Diphosphate Phospho-D-Ribosyltransferase, EC 2.4.2.8
   PRPP + 6-Methylmercaptopurine ⇌ 6-Methylthioinosine-5'-monophosphate + PPi + H+  (cytosol)
   Genes: crs:FQB35_05875 or cbar:PATL70BA_2212

2. 6-Thioinosine 5'-Monophosphate:Diphosphate Phospho-D-Ribosyltransferase, EC 2.4.2.8
   Mercaptopurine + PRPP ⇌ 6-Thioinosine 5'-monophosphate + PPi + H+  (cytosol)
   Genes: crs:FQB35_05875 or cbar:PATL70BA_2212

3. 6-thioinosine 5'-monophosphate:NAD+ oxidoreductase, EC 1.1.1.205
   H2O + NAD + 6-Thioinosine 5'-monophosphate ⇌ 6-Thioxanthine 5'-monophosphate + NADH + H+  (cytosol)
   Genes: atm:ANT_08520 or mru:mru_1208 or cdf:CD630_23350

4. 6-Thioxanthine 5'-Monophosphate:L-Glutamine Amido-Ligase (Amp-Forming), EC 6.3.5.2
   H2O + ATP + L-Glutamine + 6-Thioxanthine 5'-monophosphate ⇌ 6-Thioguanosine monophosphate + PPi + AMP + L-Glutamate + 3 H+  (cytosol)
   Genes: cce:Ccel_2202 or bpro:PMF13cell1_01020

5. 6-Thioguanosine Monophosphate:Diphosphate Phospho-D-Ribosyltransferase, EC 2.4.2.8
   Thioguanine + PRPP ⇌ 6-Thioguanosine monophosphate + PPi + H+  (cytosol)
   Genes: crs:FQB35_05875 or cbar:PATL70BA_2212

6. ATP:5-fluorouridine 5'-phosphotransferase, EC 2.7.1.48
   5-Fluorouridine + ATP ⇌ 5-Fluorouridine monophosphate + ADP + H+  (cytosol)
   Genes: cpy:Cphy_3519 or ial:IALB_0134

7. SN38 glucuronide glucuronosohydrolase, EC 3.2.1.31
   SN-38G + H2O ⇌ SN-38 + beta-D-Glucuronic acid  (cytosol)
   Genes: cbei:LF65_01622

8. 5'-deoxy-5-fluorocytidine aminohydrolase, EC 3.5.4.5
   5'-Deoxy-5-fluorocytidine + H2O + H+ ⇌ Doxifluridine + NH3  (cytosol)
   Genes: cpro:CPRO_02780